5-phospho-alpha-D-ribose 1-diphosphate biosynthesis in Entomomonas moraniae

Class: Metabolic intermediate biosynthesis. Proteins placed by automatic annotation (unreviewed entries).

Sub-pathway: 5-phospho-alpha-D-ribose 1-diphosphate from D-ribose 5-phosphate (route I)
Step 1 of 1: ribose-phosphate diphosphokinase (EC 2.7.6.1). Genes: prs (DM558_12965, A0A451EPA3)
  D-ribose 5-phosphate + ATP = 5-phospho-alpha-D-ribose 1-diphosphate + AMP + H(+) [RHEA:15609]
